Pathway: Lysine biosynthesis - Sphingomonas daechungensis
KEGG pathway sdh00300
Organism: Sphingomonas daechungensis (Prokaryotes > Bacteria > Alphaproteobacteria > Sphingomonas)
Genes are placed on KEGG's reference pathway by orthology. The organism may not use every step.
Only part of this genome's gene assignments is listed here.
Class: Metabolism > Amino acid metabolism

Reactions:
- 4-Phospho-L-aspartate => L-Aspartate 4-semialdehyde. L-Aspartate 4-semialdehyde + Orthophosphate + NADP+ <=> 4-Phospho-L-aspartate + NADPH + H+ (R02291, EC 1.2.1.11). Catalysed by aspartate-semialdehyde dehydrogenase: H9L15_11200.
- N-Succinyl-2-L-amino-6-oxoheptanedioate <=> N-Succinyl-LL-2,6-diaminoheptanedioate. N-Succinyl-LL-2,6-diaminoheptanedioate + 2-Oxoglutarate <=> N-Succinyl-2-L-amino-6-oxoheptanedioate + L-Glutamate (R04475, EC 2.6.1.17). Catalysed by acetylornithine/N-succinyldiaminopimelate aminotransferase: H9L15_00160.
- UDP-N-acetylmuramoyl-L-alanyl-gamma-D-glutamyl-meso-2,6-diaminopimelate => UDP-N-acetylmuramoyl-L-alanyl-D-glutamyl-6-carboxy-L-lysyl-D-alanyl-D-alanine. ATP + UDP-N-acetylmuramoyl-L-alanyl-gamma-D-glutamyl-meso-2,6-diaminopimelate + D-Alanyl-D-alanine <=> ADP + Orthophosphate + UDP-N-acetylmuramoyl-L-alanyl-D-glutamyl-6-carboxy-L-lysyl-D-alanyl-D-alanine (R04617, EC 6.3.2.10). Catalysed by UDP-N-acetylmuramoyl-tripeptide--D-alanyl-D-alanine ligase: H9L15_02970.
- L-Homoserine <=> L-Aspartate 4-semialdehyde. L-Homoserine + NAD+ <=> L-Aspartate 4-semialdehyde + NADH + H+ (R01773, EC 1.1.1.3). Catalysed by homoserine dehydrogenase: H9L15_01000.
- L-Homoserine <=> L-Aspartate 4-semialdehyde. L-Homoserine + NADP+ <=> L-Aspartate 4-semialdehyde + NADPH + H+ (R01775, EC 1.1.1.3). Catalysed by homoserine dehydrogenase: H9L15_01000.
